Organism: Paraburkholderia phytofirmans OLGA172. Proteins placed by automatic annotation (unreviewed entries).

Sub-pathway: malonyl-CoA from acetyl-CoA
Step 1 of 1: biotin carboxylase (EC 6.3.4.14). Genes: AYM40_17820 (A0A160FMW7)
  N(6)-biotinyl-L-lysyl-[protein] + hydrogencarbonate + ATP = N(6)-carboxybiotinyl-L-lysyl-[protein] + ADP + phosphate + H(+) [RHEA:13501]
Step 1 of 1: acetyl-CoA carboxytransferase (EC 2.1.3.15). Genes: accD (AYM40_22175, A0A160FRG9), accA (AYM40_13000, A0A167W0J3)
  N(6)-carboxybiotinyl-L-lysyl-[protein] + acetyl-CoA = N(6)-biotinyl-L-lysyl-[protein] + malonyl-CoA [RHEA:54728]

Pathway: malonyl-CoA biosynthesis (lipid metabolism) in Paraburkholderia phytofirmans OLGA172.
